Organism: Triticum turgidum
Source: MapMan bin assignment (PLAZA 5.0)

Biosynthesis (13):
TRITD2Av1G027590, TRITD2Av1G236500, TRITD2Bv1G198560, TRITD3Av1G016660, TRITD3Bv1G019780, TRITD4Av1G068180, TRITD4Av1G198770, TRITD4Bv1G008320, TRITD4Bv1G107510, TRITD5Av1G109480, TRITD5Av1G182200, TRITD5Bv1G091590, TRITD5Bv1G171580

Modification and degradation (58):
TRITD1Bv1G117660, TRITD2Av1G198260, TRITD2Bv1G042610, TRITD4Av1G008980, TRITD5Bv1G130060, TRITD3Av1G081320, TRITD4Av1G135420, TRITD2Av1G057620, TRITD2Av1G187840, TRITD2Bv1G042490, TRITD3Bv1G134490, TRITD4Av1G056300, TRITD2Bv1G029990, TRITD5Av1G222840, TRITD3Av1G283450, TRITD1Av1G166830, TRITD6Bv1G201170, TRITD5Av1G019110, TRITD2Bv1G042480, TRITD5Bv1G222340, TRITD5Av1G046600, TRITD2Bv1G161950, TRITD5Av1G217840, TRITD1Av1G119000, TRITD1Bv1G188240,
TRITD4Bv1G117500, TRITD2Bv1G042690, TRITD6Bv1G204370, TRITD2Bv1G051630, TRITD5Bv1G019400, TRITD3Bv1G086600, TRITD3Av1G152030, TRITD2Av1G023280, TRITD3Av1G202880, TRITD2Av1G026410, TRITD2Bv1G034230, TRITD7Bv1G126070, TRITD2Av1G278400, TRITD1Av1G147980, TRITD6Av1G205500, TRITD6Av1G207580, TRITD3Bv1G279460, TRITD7Bv1G006070, TRITD4Av1G185310, TRITD1Av1G198660, TRITD7Bv1G023450, TRITD7Av1G049880, TRITD5Bv1G043500, TRITD1Bv1G137850, TRITD7Av1G035560,
TRITD2Av1G243130, TRITD3Bv1G229470, TRITD2Bv1G042500, TRITD1Bv1G228800, TRITD2Bv1G242980, TRITD6Bv1G141040, TRITD2Bv1G068080, TRITD2Bv1G038770

MapMan bin: Cell wall organisation > pectin > homogalacturonan
Identifier: 21.3.1
Parent bin: Cell wall organisation > pectin
Child terms with annotated genes: Cell wall organisation > pectin > homogalacturonan > biosynthesis (13); Cell wall organisation > pectin > homogalacturonan > modification and degradation (58)
